One subsystem of EMBL GEMs Domibacillus aminovorans DSM 4337, a genome-scale metabolic model of Domibacillus aminovorans DSM 4337: 3 reactions and 2 genes.
The model file names no subsystems; reactions are grouped by the subsystem or pathway that their identifiers have in BiGG, VMH, KEGG or MetaCyc, so a group may be only a fragment of its pathway.

1. D-glucarate transport via proton symport, reversible
   D-Glucarate [extracellular space] + H+ [extracellular space] <-> D-Glucarate [cytosol] + H+ [cytosol]
   Genes: WP_018395014.1

2. 4-aminobutyrate/glutamate antiport
   4-Aminobutanoate [cytosol] + L-Glutamate [extracellular space] <-> L-Glutamate [cytosol] + 4-Aminobutanoate [extracellular space]

3. 3-phenylpropionate transport via proton symport, reversible
   H+ [extracellular space] + Phenylpropanoate [extracellular space] <-> H+ [cytosol] + Phenylpropanoate [cytosol]
   Genes: WP_063975189.1

Subsystem: Putative Transporters